Clusters of the STRING functional association network
Organism: Ovis aries

Cohesin Loading onto Chromatin, and Melanoma-associated antigen: WAPL, MAGEF1, CTCF, W5P170_SHEEP, W5P7R1_SHEEP, MAGED2, NSMCE4A, STAG1, NSMCE2, MAU2, SMC1A, W5PH48_SHEEP, W5PH65_SHEEP, W5PHG8_SHEEP, W5PHM5_SHEEP, W5PHR8_SHEEP, W5PHW9_SHEEP, SMC3, RAD21, NIPBL, PDS5B, DDX11, W5PQY7_SHEEP, PDS5A, SMC5, STAG2, ESCO2, SMC6, STAG3, W5Q948_SHEEP, W5QAF6_SHEEP, W5QBM1_SHEEP, LOC101121660, RAD21L1, NSMCE1, W5QBY4_SHEEP, W5QC40_SHEEP, REC8, SMC1B
Melanoma-associated antigen, and Smc5-Smc6 complex: MAGEF1, W5P170_SHEEP, W5P7R1_SHEEP, MAGED2, NSMCE4A, NSMCE2, W5PH48_SHEEP, W5PH65_SHEEP, W5PHG8_SHEEP, W5PHM5_SHEEP, W5PHR8_SHEEP, W5PHW9_SHEEP, SMC5, SMC6, W5Q948_SHEEP, W5QAF6_SHEEP, W5QBM1_SHEEP, LOC101121660, NSMCE1, W5QBY4_SHEEP, W5QC40_SHEEP
Smc5-Smc6 complex, and Melanoma-associated antigen: MAGEF1, W5P170_SHEEP, W5P7R1_SHEEP, MAGED2, NSMCE4A, NSMCE2, W5PH48_SHEEP, W5PHG8_SHEEP, SMC5, SMC6, W5Q948_SHEEP, W5QAF6_SHEEP, W5QBM1_SHEEP, NSMCE1, W5QC40_SHEEP
Smc5-Smc6 complex, and Melanoma-associated antigen: MAGEF1, W5P7R1_SHEEP, MAGED2, NSMCE4A, NSMCE2, SMC5, SMC6, W5Q948_SHEEP, W5QAF6_SHEEP, NSMCE1
Smc5-Smc6 complex: NSMCE4A, NSMCE2, SMC5, SMC6, NSMCE1
Cohesin Loading onto Chromatin, and Meiotic cohesin complex: WAPL, STAG1, MAU2, SMC1A, SMC3, RAD21, NIPBL, PDS5B, DDX11, W5PQY7_SHEEP, PDS5A, STAG2, ESCO2, STAG3, RAD21L1, REC8, SMC1B
Cohesin Loading onto Chromatin: WAPL, STAG1, MAU2, SMC1A, SMC3, RAD21, NIPBL, PDS5B, PDS5A, STAG2, SMC1B
Cohesin complex: STAG1, SMC1A, SMC3, RAD21, STAG2
Melanoma associated antigen, N-terminal, and SSX family: LOC101102215, W5PSN6_SHEEP, MOB3A, TRBV19, MAGEB1, LOC101107262, W5QBH0_SHEEP, W5QBI5_SHEEP
Mixed, incl. Box C/D snoRNP assembly, and GPN-loop GTPase: OARD1, PDRG1, SLC7A6OS, GPN2, URI1, W5P3T6_SHEEP, TRPT1, RUVBL1, EAPP, NUFIP1, TMEM201, SPEN, VKORC1, TTC27, RUVBL2, W5PST3_SHEEP, UXT, PIH1D1, THYN1, ZNHIT6, FRMD8, PIH1D2, KRTAP29-1, GPN3, GPN1, RPAP3, ADPRHL2, RPAP1
Mixed, incl. RPAP3/R2TP/prefoldin-like complex, and GPN-loop GTPase: PDRG1, SLC7A6OS, GPN2, URI1, W5P3T6_SHEEP, RUVBL1, TTC27, RUVBL2, W5PST3_SHEEP, UXT, PIH1D1, ZNHIT6, PIH1D2, GPN3, GPN1, RPAP3, RPAP1
R2TP complex, and Prefoldin alpha-like: PDRG1, URI1, W5P3T6_SHEEP, RUVBL1, RUVBL2, W5PST3_SHEEP, UXT, PIH1D1, ZNHIT6, PIH1D2, RPAP3
R2TP complex: RUVBL1, RUVBL2, PIH1D1, PIH1D2, RPAP3
GPN-loop GTPase, and rRNA (adenine-N6-)-methyltransferase activity: SLC7A6OS, GPN2, GPN3, GPN1, RPAP1
Mixed, incl. VKOR domain superfamily, and Nuclear migration along microtubule: TRPT1, EAPP, TMEM201, VKORC1, THYN1
Mixed, incl. N-terminal protein acetyltransferase complex, and ARF7 effector protein C-terminus: NAA10, NAA60, NAA20, CDIP1, NAA40, ATF7IP2, NAA16, HNF4G, OR6N1, OR6N2, W5PD68_SHEEP, NAA11, CDADC1, SETDB2, W5PFD5_SHEEP, RCBTB1, NAA35, NAA25, OR2C1, HYPK, NAA15, TMEM74, ARL14EP, ARL14EPL, NAA38, W5Q844_SHEEP, ENSOARP00000019467, NAA50, ATF7IP, SETDB1, NAA30
Mixed, incl. ARF7 effector protein C-terminus, and Positive regulation of DNA methylation-dependent heterochromatin assembly: CDIP1, ATF7IP2, HNF4G, OR6N1, OR6N2, W5PD68_SHEEP, CDADC1, SETDB2, W5PFD5_SHEEP, RCBTB1, OR2C1, TMEM74, ARL14EP, ARL14EPL, W5Q844_SHEEP, ENSOARP00000019467, ATF7IP, SETDB1
Mixed, incl. Transmembrane protein 74-like, and Deoxycytidylate deaminase domain: CDIP1, HNF4G, OR6N1, OR6N2, W5PD68_SHEEP, CDADC1, W5PFD5_SHEEP, RCBTB1, OR2C1, TMEM74
Mixed, incl. Cytoplasmic side of late endosome membrane, and Retinoid X receptor/HNF4: CDIP1, HNF4G, OR6N2, W5PD68_SHEEP, OR2C1
ATF-interacting protein binding domain, and Histone-lysine N-methyltransferase SETDB1/2-like, methyl-CpG binding domains: ATF7IP2, SETDB2, ARL14EP, ATF7IP, SETDB1
N-terminal protein acetyltransferase complex, and H2A histone acetyltransferase activity: NAA10, NAA60, NAA20, NAA40, NAA16, NAA11, NAA25, HYPK, NAA15, NAA50
NatB complex, and H2A histone acetyltransferase activity: NAA60, NAA20, NAA40, NAA25, HYPK
Mixed, incl. Exonuclease domain in DNA-polymerase alpha and epsilon chain, ribonuclease T and other exonucleases, and Ribonuclease H2 complex: TREX1, REXO2, EXOG, FAM170B, TMEM131L, LOC101114791, ELAC1, TPP2, NFKBID, C16orf72, LRBA, ISG20L2, KBTBD4, TREX2, TRNT1, RNASEH2B, W5PH91_SHEEP, RNASEH2A, TMEM163, ELK3, REXO1, REXO5, W5PYY4_SHEEP, W5PZ00_SHEEP, ELAC2, RNASEH2C, MBLAC1, ZMYM4, MOV10, ZFAND2B, TMEM62, FAM214A
Mixed, incl. Exonuclease domain in DNA-polymerase alpha and epsilon chain, ribonuclease T and other exonucleases, and tRNA 3-end processing: REXO2, EXOG, FAM170B, TMEM131L, LOC101114791, ELAC1, TPP2, NFKBID, LRBA, ISG20L2, KBTBD4, TRNT1, ELK3, REXO1, REXO5, W5PYY4_SHEEP, W5PZ00_SHEEP, ELAC2, MBLAC1, ZFAND2B, TMEM62, FAM214A
Mixed, incl. RNA exonuclease 1-like, exonuclease domain, and tRNA 3-trailer cleavage, endonucleolytic: REXO2, EXOG, FAM170B, ELAC1, TPP2, LRBA, TRNT1, REXO1, REXO5, W5PYY4_SHEEP, W5PZ00_SHEEP, ELAC2, MBLAC1
Mixed, incl. tRNA 3-trailer cleavage, endonucleolytic, and RNA exonuclease 1-like, exonuclease domain: REXO2, EXOG, ELAC1, REXO1, REXO5, ELAC2, MBLAC1
Mixed, incl. KBTBD4, BACK domain, and AN1-like Zinc finger: LOC101114791, NFKBID, ISG20L2, KBTBD4, ZFAND2B, FAM214A
Mixed, incl. Ribonuclease H2 complex, and Three-prime repair exonuclease 1/2: TREX1, C16orf72, TREX2, RNASEH2B, W5PH91_SHEEP, RNASEH2A, TMEM163, RNASEH2C, ZMYM4, MOV10
Ribonuclease H2 complex, and Domain of unknown function (DUF4588): C16orf72, RNASEH2B, RNASEH2A, RNASEH2C, ZMYM4
Mostly uncharacterized, incl. Termination of RNA polymerase II transcription, and Nucleotidyltransferase Trf4-like: CACUL1, CGGBP1, ODF3L1, DMBX1, TIAL1, EFCAB14, SIK3, SCAF8, TMEM242, SERAC1, TULP4, RPS6KA2, SETX, W5PD70_SHEEP, CISD3, TMEM196, PIK3IP1, SP4, ZCCHC14, THAP12, CRYZL1, URB1, RAMAC, TENT4A, TRANK1, ATXN7L3B, TENT4B, DNAJC30
Mixed, incl. Nucleotidyltransferase Trf4-like, and Regulation of termination of RNA polymerase II transcription: SCAF8, TMEM242, SERAC1, TULP4, RPS6KA2, SETX, W5PD70_SHEEP, TMEM196, SP4, ZCCHC14, CRYZL1, URB1, RAMAC, TENT4A, TRANK1, TENT4B
Mixed, incl. Phosphatidylglycerol acyl-chain remodeling, and RSK activation: TMEM242, SERAC1, TULP4, RPS6KA2, CRYZL1, URB1
Nucleotidyltransferase Trf4-like, and RNA 5-cap (guanine-N7)-methylation: ZCCHC14, RAMAC, TENT4A, TRANK1, TENT4B
Mostly uncharacterized, incl. TIAR, RNA recognition motif 3, and Domain of unknown function (DUF4371): CACUL1, CGGBP1, ODF3L1, DMBX1, TIAL1, EFCAB14, SIK3, CISD3, PIK3IP1, THAP12, ATXN7L3B, DNAJC30
Mixed, incl. TIAR, RNA recognition motif 3, and Domain of unknown function (DUF4371): CACUL1, CGGBP1, DMBX1, TIAL1, EFCAB14, SIK3, THAP12
Mixed, incl. Protein maturation by [2Fe-2S] cluster transfer, and Regulation of mitochondrial ATP synthesis coupled proton transport: ODF3L1, CISD3, PIK3IP1, ATXN7L3B, DNAJC30
Mixed, incl. Histone H3-K79 methylation, and Transcription factor BTF3: MLLT10, MLLT6-2, BTF3, MLLT6, DOT1L, LOC101120617, LRP10
KRAB domain superfamily: W5NTF3_SHEEP, W5NVU8_SHEEP, W5P0D6_SHEEP, W5P0L5_SHEEP, LOC101110168, W5P0S0_SHEEP, W5P0T4_SHEEP, W5P0U5_SHEEP, W5P0V2_SHEEP, ZNF268
KRAB domain superfamily: W5P0S0_SHEEP, W5P0T4_SHEEP, W5P0U5_SHEEP, W5P0V2_SHEEP, ZNF268
Mixed, incl. CTLH, C-terminal LisH motif, and Cul2-RING ubiquitin ligase complex: HEATR4, RIOX1, W5NR65_SHEEP, CIT, ZMYND19, SYNDIG1L, GID4, AREL1, YLPM1, PROX2, RPS6KL1, TMEM233, ZC2HC1C, JDP2, W5NV25_SHEEP, RANBP10, HEATR6, PTRH2, UBE2H, WDR7, MKLN1, GPR162, RMND5B, TENT5A, ARMC8, DDX4, FAM162B, CDCP1, GID8, ZNF710, KCTD6, YPEL2, W5PT95_SHEEP, RANBP9, GOLGA5, PTOV1, SSX2IP, RNFT1, W5PZF5_SHEEP, ZNF432, W5Q055_SHEEP, TMEM167A, YPEL1, WRAP73, WDR26, SCEL, MAEA, SPRYD3, APPBP2, C17orf64, USP32, ADGRG7, YPEL5, CCDC91, W5QGJ9_SHEEP, FBXO45, KLHDC2, RMND5A
